Phospholipid metabolism in Devosia enhydra

Class: Lipid metabolism. Proteins placed by automatic annotation (unreviewed entries).

Member: acyl phosphate:glycerol-3-phosphate acyltransferase (EC 2.3.1.275). Genes: plsY (SAMN02983003_0806, A0A1K2HUV0)
  an acyl phosphate + sn-glycerol 3-phosphate = a 1-acyl-sn-glycero-3-phosphate + phosphate [RHEA:34075]
Member: phosphate acyltransferase (EC 2.3.1.274). Genes: plsX (SAMN02983003_0453, A0A1K2HT79)
  a fatty acyl-[ACP] + phosphate = an acyl phosphate + holo-[ACP] [RHEA:42292]
